Organism: Hypericibacter adhaerens. Proteins placed by automatic annotation (unreviewed entries).

Sub-pathway: menaquinol from 1,4-dihydroxy-2-naphthoate
Step 2 of 2: demethylmenaquinone methyltransferase (EC 2.1.1.163); 2-methoxy-6-polyprenyl-1,4-benzoquinol methylase (EC 2.1.1.201). Genes: ubiE (FRZ61_52750, A0A5J6N5X5)
  a 2-demethylmenaquinol + S-adenosyl-L-methionine = a menaquinol + S-adenosyl-L-homocysteine + H(+) [RHEA:42640]
  a 2-methoxy-6-(all-trans-polyprenyl)benzene-1,4-diol + S-adenosyl-L-methionine = a 5-methoxy-2-methyl-3-(all-trans-polyprenyl)benzene-1,4-diol + S-adenosyl-L-homocysteine + H(+) [RHEA:28286]

Pathway: menaquinone biosynthesis (quinol/quinone metabolism) in Hypericibacter adhaerens.
